Pathway: Quorum sensing - Staphylococcus saprophyticus
KEGG pathway ssp02024
Organism: Staphylococcus saprophyticus (Prokaryotes > Bacteria > Bacilli > Staphylococcus)
Derived from the reference map by orthology, which does not show that the pathway is active here.
Class: Cellular Processes > Cellular community - prokaryotes

Quorum sensing (QS) is a regulatory system that allows bacteria to share information about cell density and adjust gene expression accordingly. All QS bacteria produce and release chemical signal molecules called autoinducers (AIs) that increase in concentration as a function of cell density. The most commonly studied AIs belong to one of the following three categories: acylated homoserine lactones, also referred to as AI-1, used by Gram-negative bacteria; peptide signals, used by Gram-positive bacteria; and AI-2, used by both Gram-negative and Gram-positive bacteria. QS can be divided into at least 4 steps: production of AIs by the bacterial cell; release of AIs, either actively or passively, into the surrounding environment; recognition of AIs by specific receptors; and leading to changes in gene regulation once they exceed a threshold concentration. The processes controlled by QS include virulence, competence, conjugation, antibiotic production, motility, sporulation, and biofilm formation.

[Interactions and regulation (reference wiring, genes placed by orthology)]
SSP0841 [agrD] is linked to SSP0840 [agrC] via AIP-1/AIP-2/AIP-3.
SSP0751 [luxS] is linked to R-THMF (relation type not given).
SSP0842 [agrB] is linked to SSP0840 [agrC] via GBAP.

[Genes]
SSP0751: autoinducer-2 production protein [K07173; EC 4.4.1.21]
SSP1456: conserved hypothetical protein [K03666]
SSP1379: anthranilate synthase component I [K01657; EC 4.1.3.27]
SSP1378: anthranilate synthase component II [K01658; EC 4.1.3.27]
SSP0236: similar to quorum-quenching N-acyl homoserine lactonase [K13075; EC 3.1.1.81]
SSP2426: putative acyl-CoA synthetase [K01897; EC 6.2.1.3]
SSP0995: riboflavin specific deaminase [K11752; EC 3.5.4.26, 1.1.1.193]
SSP2101: conserved hypothetical protein [K09936]
SSP0841: AgrD [K07800]
SSP0842: accessory gene regulator [K07813]
SSP0840: accessory gene regulator [K07706; EC 2.7.13.3]

[Compounds on the reference map, across all species]
Oxygen; Orthophosphate; Sulfate; Succinate semialdehyde; 4-Aminobutanoate; L-Noradrenaline; L-Adrenaline; L-Fucose; N-Butyryl-L-homoserine lactone; N-(3-Oxooctanoyl)homoserine lactone; N-Heptanoylhomoserine lactone; N-(3-Hydroxy-7-cis-tetradecenoyl)homoserine lactone; 2-Heptyl-3-hydroxy-quinolone; AI-2; 3',5'-Cyclic diGMP; CAI-1; N-Acyl-L-homoserine lactone; cis-11-Methyl-2-dodecenoic acid; 2-Heptyl-4(1H)-quinolone; N-(4-Coumaroyl)-L-homoserine lactone; (4S)-4-Hydroxy-5-phosphooxypentane-2,3-dione; N-(3-Hydroxybutanoyl)-L-homoserine lactone; N-Hexanoyl-L-homoserine lactone; N-(3-Oxohexanoyl)-L-homoserine lactone; N-Octanoyl-L-homoserine lactone; N-3-Hydroxyoctanoyl-L-homoserine lactone; N-3-Oxo-dodecanoyl-L-homoserine lactone; cis-2-Dodecenoic acid; AIP-1; CSP; CSP; Blp; SHP2; SHP3; cCF10; iCF10; cAD1; iAD1; ComX pheromone; PhrA pentapeptide; PhrC pentapeptide; PhrE pentapeptide; PhrF pentapeptide; PhrG pentapeptide; PhrH pentapeptide; PhrK pentapeptide; NprX peptide; PapR peptide; AIP-2; AIP-3; AIP-4; AgrD peptide; AgrD1 peptide; GBAP; R-THMF

[Related pathways]
Flagellar assembly
